Organism: Pseudoselenomonas ruminantium. Proteins placed by automatic annotation (unreviewed entries).

Other members. Genes: lspA (SAMN02910323_2565, A0A1K1QEI9)

Pathway: lipoprotein biosynthesis (signal peptide cleavage) (protein modification) in Pseudoselenomonas ruminantium.
